GMP biosynthesis in Dictyobacter kobayashii

Class: Purine metabolism. Proteins placed by automatic annotation (unreviewed entries).

Sub-pathway: GMP from XMP (L-Gln route)
Step 1 of 1: GMP synthase (glutamine-hydrolyzing) (EC 6.3.5.2). Genes: guaA (KDK_27060, A0A402AIH2)
  XMP + L-glutamine + ATP + H2O = GMP + L-glutamate + AMP + diphosphate + 2 H(+) [RHEA:11680]
